Fatty acid biosynthesis in Cardiobacterium valvarum

Class: Lipid metabolism. Proteins placed by automatic annotation (unreviewed entries).

Member: enoyl-[acyl-carrier-protein] reductase (NADH) (EC 1.3.1.9). Genes: fabI (NCTC13294_02224, A0A381EDK6)
  a 2,3-saturated acyl-[ACP] + NAD(+) = a (2E)-enoyl-[ACP] + NADH + H(+) [RHEA:10240]
Member: beta-ketoacyl-[acyl-carrier-protein] synthase III (EC 2.3.1.180). Genes: fabH (NCTC13294_00135, A0A381DXI1)
  malonyl-[ACP] + acetyl-CoA + H(+) = 3-oxobutanoyl-[ACP] + CO2 + CoA [RHEA:12080]
Member: 3-hydroxyacyl-[acyl-carrier-protein] dehydratase (EC 4.2.1.59); trans-2-decenoyl-[acyl-carrier-protein] isomerase (EC 5.3.3.14). Genes: fabA (NCTC13294_01575, A0A381E9X1)
  a (3R)-hydroxyacyl-[ACP] = a (2E)-enoyl-[ACP] + H2O [RHEA:13097]
  (3R)-hydroxydecanoyl-[ACP] = (2E)-decenoyl-[ACP] + H2O [RHEA:41860]
  (2E)-decenoyl-[ACP] = (3Z)-decenoyl-[ACP] [RHEA:23568]
Member: 3-oxoacyl-[acyl-carrier-protein] reductase (EC 1.1.1.100). Genes: fabG_2 (NCTC13294_00133, A0A381DXL4)
  a (3R)-hydroxyacyl-[ACP] + NADP(+) = a 3-oxoacyl-[ACP] + NADPH + H(+) [RHEA:17397]
Member: beta-ketoacyl-[acyl-carrier-protein] synthase I (EC 2.3.1.41). Genes: fabB (NCTC13294_01576, A0A381E9R4)
  a fatty acyl-[ACP] + malonyl-[ACP] + H(+) = a 3-oxoacyl-[ACP] + holo-[ACP] + CO2 [RHEA:22836]
  (3Z)-decenoyl-[ACP] + malonyl-[ACP] + H(+) = 3-oxo-(5Z)-dodecenoyl-[ACP] + holo-[ACP] + CO2 [RHEA:54940]
Member: beta-ketoacyl-[acyl-carrier-protein] synthase I (EC 2.3.1.41); beta-ketoacyl-[acyl-carrier-protein] synthase II (EC 2.3.1.179). Genes: fabF_2 (NCTC13294_00131, A0A381DXI0)
  a fatty acyl-[ACP] + malonyl-[ACP] + H(+) = a 3-oxoacyl-[ACP] + holo-[ACP] + CO2 [RHEA:22836]
  (9Z)-hexadecenoyl-[ACP] + malonyl-[ACP] + H(+) = 3-oxo-(11Z)-octadecenoyl-[ACP] + holo-[ACP] + CO2 [RHEA:55040]
Other members. Genes: fabF_1 (NCTC13294_00038, A0A381DWB6), acpP (NCTC13294_00132, A0A381DXG4), accB (NCTC13294_01144, A0A381E649), fabF_3 (NCTC13294_02536, A0A381EF49)
